A KEGG organism pathway
Organism: Fopius arisanus (Eukaryotes > Animals > Insects > Hymenoptera)
Genes are placed on KEGG's reference pathway by orthology. The organism may not use every step.

[Interactions and regulation (reference wiring, genes placed by orthology)]
babo phosphorylates Smox.
The complex of EndoA/EndoB + Cbl binds Egfr/105264710 [FGFR3].
The complex of lqf + Eps-15 binds Egfr/105264710 [FGFR3].
Cbl group (Cbl, Nedd4, Traf6, elgi, Smurf, Su(dx)) ubiquitinates Egfr/105264710 [FGFR3].
Src64B phosphorylates 105263414 [CAV3].
Vps45 binds Rbsn-5.
Rbsn-5 binds Past1.
Past1 binds Rip11.
Rip11 binds Rab11.
Vps60 binds Vps4.
Vps4 binds Vta1.
105267147 [CHMP7] binds shrb.
shrb binds ALiX.
Chmp1 binds the complex of Vps4 + Vta1 and Vps2.
Hrs binds Stam.
Mvb12 binds ALiX.

[Genes]
Arf51F (105267935): ADP-ribosylation factor 6 [K07941]
PIP5K59B (105269535): phosphatidylinositol 4-phosphate 5-kinase type-1 alpha-like isoform X1 [K00889; EC 2.7.1.68]
Pld (105269937): phospholipase D2 [K01115; EC 3.1.4.4]
shi (105268339): dynamin isoform X1 [K01528; EC 3.6.5.5]
Chc (105263289): clathrin heavy chain [K04646]
AP-2alpha (105264470): AP-2 complex subunit alpha isoform X1 [K11824]
AP-2mu (105267674): AP-2 complex subunit mu [K11826]
babo (105263910): TGF-beta receptor type-1 isoform X1 [K04674; EC 2.7.11.30]
105270198: early endosome antigen 1-like [K04679]
Smox (105271091): mothers against decapentaplegic homolog 3 [K23605]
Egfr (105263900): epidermal growth factor receptor isoform X1 [K04361; EC 2.7.10.1]
105264710: fibroblast growth factor receptor homolog 1-like isoform X1 [K05094; EC 2.7.10.1]
Cbl (105269708): E3 ubiquitin-protein ligase CBL-B isoform X1 [K04707; EC 2.3.2.27]
EndoA (105263924): endophilin-A isoform X1 [K11247]
EndoB (105265653): endophilin-B1 isoform X1 [K11248]
Amph (105272413): myc box-dependent-interacting protein 1 isoform X1 [K12562]
lqf (105272874): epsin-2 isoform X1 [K12471]
Eps-15 (105272143): epidermal growth factor receptor substrate 15-like 1 isoform X1 [K12472]
Nedd4 (105271277): E3 ubiquitin-protein ligase Nedd-4 isoform X1 [K10591; EC 2.3.2.26]
Traf6 (105267067): TNF receptor-associated factor 6 [K03175; EC 2.3.2.27]
elgi (105268736): E3 ubiquitin-protein ligase NRDP1 isoform X1 [K11981; EC 2.3.2.27]
Smurf (105268860): E3 ubiquitin-protein ligase SMURF1 [K04678; EC 2.3.2.26]
Su(dx) (105273833): E3 ubiquitin-protein ligase Su(dx) [K05633; EC 2.3.2.26]
105266111: low density lipoprotein receptor adapter protein 1-like [K12474]
Dab (105271787): protein disabled isoform X1 [K12475]
Gprk1 (105269996): G protein-coupled receptor kinase 1 [K00910; EC 2.7.11.15]
Gprk2 (105267940): G protein-coupled receptor kinase 5 [K08291; EC 2.7.11.16]
krz (105265338): beta-arrestin-1 isoform X1 [K04439]
105266144: phosrestin-2-like [K04439]
Arp2 (105268888): actin-related protein 2 isoform X1 [K17260]
Arp3 (105274026): actin-related protein 3 [K18584]
Arpc1 (105267220): actin-related protein 2/3 complex subunit 1A [K05757]
Arpc2 (105274195): probable actin-related protein 2/3 complex subunit 2 [K05758]
Arpc3A (105270076): actin-related protein 2/3 complex subunit 3 [K05756]
Arpc4 (105264207): actin-related protein 2/3 complex subunit 4 [K05755]
Arpc5 (105271745): actin-related protein 2/3 complex subunit 5 [K05754]
105263246: heat shock protein 70 B2-like [K03283]
Hsc70-4 (105270015): heat shock 70 kDa protein cognate 4 [K03283]
105274024: heat shock protein 70 A1-like [K03283]
SWIP (105269056): WASH complex subunit 7 [K18465]
Strump (105266722): WASH complex subunit strumpellin [K18464]
FAM21 (105268405): WASH complex subunit FAM21 [K18462]
105269659: WAS protein family homolog 1-like [K18461]
CCDC53 (105269254): WASH complex subunit CCDC53 [K18463]
cpa (105266301): F-actin-capping protein subunit alpha [K10364]
cpb (105273895): F-actin-capping protein subunit beta [K10365]
Vps29 (105267342): vacuolar protein sorting-associated protein 29 [K18467]
Vps26 (105271132): vacuolar protein sorting-associated protein 26B-like [K18466]
Vps35 (105267029): vacuolar protein sorting-associated protein 35 isoform X1 [K18468]
Snx3 (105271332): sorting nexin-12 [K17918]
105262865: ubiquitin carboxyl-terminal hydrolase 8-like [K11839; EC 3.4.19.12]
105269194: STAM-binding protein-like [K11866; EC 3.4.19.12]
Rab7 (105273127): ras-related protein Rab-7a [K07897; EC 3.6.5.2]
Hrs (105268944): hepatocyte growth factor-regulated tyrosine kinase substrate [K12182]
Stam (105265675): signal transducing adapter molecule 1 [K04705]
TSG101 (105268557): tumor susceptibility gene 101 protein [K12183]
Mvb12 (105267382): multivesicular body subunit 12B [K12186]
105263402: uncharacterized protein LOC105263402 [K12185]
Vps37B (105267137): vacuolar protein sorting-associated protein 37B-like [K12185]
lsn (105268697): vacuolar-sorting protein SNF8 [K12188]
Vps36 (105268497): vacuolar protein-sorting-associated protein 36 [K12190]
Vps25 (105267839): vacuolar protein-sorting-associated protein 25 [K12189]
Vps20 (105262947): charged multivesicular body protein 6 [K12195]
shrb (105265646): charged multivesicular body protein 4b [K12194]
Vps24 (105270184): charged multivesicular body protein 3 [K12193]
Vps2 (105263595): charged multivesicular body protein 2a [K12191]
105267147: charged multivesicular body protein 7 isoform X1 [K15053]
Vps4 (105264426): vacuolar protein sorting-associated protein 4B [K12196]
Vta1 (105273385): vacuolar protein sorting-associated protein VTA1 homolog [K12199]
Chmp1 (105272351): charged multivesicular body protein 1b [K12197]
Vps60 (105267201): charged multivesicular body protein 5 [K12198]
Ist1 (105271565): IST1 homolog [K19476]
ALiX (105266629): programmed cell death 6-interacting protein [K12200]
105265066: maspardin-like [K19367]
Snx1 (105271161): sorting nexin-2-like isoform X1 [K17917]
Snx6 (105265059): sorting nexin-6 isoform X1 [K17920]
Src64B (105270179): tyrosine-protein kinase Src64B [K05704; EC 2.7.10.2]
Rho1 (105273622): ras-like GTP-binding protein Rho1 isoform X1 [K04513]
105263414: caveolin-3-like [K12959]
Rab5 (105268362): ras-related protein Rab-5B isoform X1 [K07888]
Rbpn-5 (105267988): early endosome antigen 1 isoform X1 [K12480]
Rbsn-5 (105271838): rabenosyn-5 isoform X1 [K12481]
105265920: RUN and FYVE domain-containing protein 2 isoform X1 [K12482]
Past1 (105271145): EH domain-containing protein 3 [K12483]
Vps45 (105273681): vacuolar protein sorting-associated protein 45 [K12479]
105265025: sorting nexin-4-like isoform X1 [K17919]
Rab10 (105269575): ras-related protein Rab-10 [K07903]
Rab8 (105268632): ras-related protein Rab-8A isoform X1 [K07901]
Rab35 (105264786): ras-related protein Rab-35 [K07876]
Rab11 (105273364): ras-related protein Rab-11A [K07904]
Rip11 (105272226): rab11 family-interacting protein 2 [K12484]
Khc (105264857): kinesin heavy chain isoform X1 [K10396; EC 5.6.1.3]
nuf (105272110): rab11 family-interacting protein 4 [K12485]
baz (105272432): partitioning defective 3 homolog [K04237]
par-6 (105268120): partitioning defective 6 homolog gamma [K06093]
aPKC (105270074): atypical protein kinase [K06069; EC 2.7.11.13]

This pathway is Endocytosis - Fopius arisanus.
KEGG pathway fas04144
Class: Cellular Processes > Transport and catabolism
